Hydrogen sulfide biosynthesis in Pacificibacter marinus

Class: Sulfur metabolism. Proteins placed by automatic annotation (unreviewed entries).

Sub-pathway: sulfite from sulfate
Step 1 of 3: sulfate adenylyltransferase (EC 2.7.7.4). Genes: cysD (PAM7971_02512, A0A1Y5T068)
  sulfate + ATP + H(+) = adenosine 5'-phosphosulfate + diphosphate [RHEA:18133]
Step 1 of 3: sulfate adenylyltransferase (EC 2.7.7.4); adenylyl-sulfate kinase (EC 2.7.1.25). Genes: cysNC (PAM7971_02513, A0A1Y5SY99)
  sulfate + ATP + H(+) = adenosine 5'-phosphosulfate + diphosphate [RHEA:18133]
  adenosine 5'-phosphosulfate + ATP = 3'-phosphoadenylyl sulfate + ADP + H(+) [RHEA:24152]
